A KEGG organism pathway
Organism: Xiphophorus couchianus (Monterrey platyfish) (Eukaryotes > Animals > Fishes > other Teleostei)
Projected from a reference pathway through KEGG orthologs, so not all of it need apply to this organism.

Interactions and regulation (reference wiring, genes placed by orthology):
Key: -> activation, -| inhibition, => induced expression, =| repressed expression, --- binding, -+- dissociation, ..> indirect effect, -/- lost interaction, ... state change.
znf143b --- hcfc1a/hcfc1b
znf143b is linked to thap11 (relation type not given)
hcfc1a/hcfc1b => mmachc
mmab -> Cob(II)alamin (binding/association)
Cobamide coenzyme -> mmut
Cobamide coenzyme --- mmaa
mmaa --- mmut
tcn2 --- Cyanocobalamin/Methylcobalamin/Cobamide coenzyme
tcn2 -+- Cyanocobalamin/Methylcobalamin/Cobamide coenzyme
Hydroxocobalamin/Cyanocobalamin/Methylcobalamin -> mmachc (binding/association)
Cob(II)alamin --- mmadhca
Cob(II)alamin -> mmadhca (binding/association)
mmadhca ... Cob(II)alamin
[Methionine synthase]-cob(II)alamin -> mtrr (binding/association)

Genes:
mtr (114150589): methionine synthase isoform X1 [K00548; EC 2.1.1.13]
mtrr (114136999): methionine synthase reductase isoform X1 [K00597; EC 1.16.1.8]
mmab (114153964): corrinoid adenosyltransferase [K00798; EC 2.5.1.17]
mmut (114158448): methylmalonyl-CoA mutase, mitochondrial [K01847; EC 5.4.99.2]
abcd4 (114158660): ATP-binding cassette sub-family [K05678; EC 7.6.2.8]
mmaa (114145488): GTPase [K07588; EC 3.6.5.-]
prdx2 (114144526): peroxiredoxin-2 [K13279; EC 1.11.1.24]
prdx1 (114145926): peroxiredoxin-1 [K13279; EC 1.11.1.24]
lmbrd1 (114138149): LMBR1 domain-containing protein 1 [K14617]
mmachc (114150362): methylmalonic aciduria and homocystinuria type C protein isoform X1 [K14618; EC 1.16.1.6, 2.5.1.151]
tcn2 (114154704): transcobalamin-2 [K14619]
hcfc1a (114135097): host cell factor 1 [K14966]
hcfc1b (114140229): host cell factor 1-like isoform X1 [K14966]
znf143b (114150606): zinc finger protein 143/76 [K20828]
thap11 (114142812): THAP domain-containing protein 11 [K23211]
mmadhca (114141152): cobalamin trafficking protein CblD [K26006]

This pathway is Cobalamin transport and metabolism - Xiphophorus couchianus (Monterrey platyfish).
KEGG pathway xco04980
Class: Organismal Systems > Digestive system
